A KEGG organism pathway
Organism: Pseudoleptotrichia goodfellowii (Prokaryotes > Bacteria > Fusobacteriota > Pseudoleptotrichia)
The steps and any description are KEGG's general ones. This genome's genes are matched to them by orthology.

[Reaction sequence 1]
Step 1: alpha-D-Glucose => alpha-D-Glucose 6-phosphate. ATP + alpha-D-Glucose <=> ADP + alpha-D-Glucose 6-phosphate (R01786, EC 2.7.1.2). Catalysed by glucokinase: JCM16774_0922, JCM16774_1527.
Step 2: alpha-D-Glucose 6-phosphate <=> D-Fructose 6-phosphate (R13199, EC 5.3.1.9). Catalysed by glucose-6-phosphate isomerase: pgi (JCM16774_0076).
Step 3: D-Fructose 6-phosphate => D-Fructose 1,6-bisphosphate. ATP + D-Fructose 6-phosphate <=> ADP + D-Fructose 1,6-bisphosphate (R00756, EC 2.7.1.11). Catalysed by 6-phosphofructokinase 1: JCM16774_0781.
Step 4: D-Fructose 1,6-bisphosphate <=> Glycerone phosphate + D-Glyceraldehyde 3-phosphate (R01068, EC 4.1.2.13). Catalysed by fructose-bisphosphate aldolase, class II: JCM16774_1093.
Step 5: Glycerone phosphate <=> D-Glyceraldehyde 3-phosphate. D-Glyceraldehyde 3-phosphate <=> Glycerone phosphate (R01015, EC 5.3.1.1). Catalysed by triosephosphate isomerase (TIM): JCM16774_0505, tpiA (JCM16774_1790).
Step 6: D-Glyceraldehyde 3-phosphate <=> 3-Phospho-D-glyceroyl phosphate. D-Glyceraldehyde 3-phosphate + Orthophosphate + NAD+ <=> 3-Phospho-D-glyceroyl phosphate + NADH + H+ (R01061, EC 1.2.1.12). Catalysed by glyceraldehyde 3-phosphate dehydrogenase (phosphorylating): JCM16774_0037.
Step 7: 3-Phospho-D-glyceroyl phosphate <=> 3-Phospho-D-glycerate. ATP + 3-Phospho-D-glycerate <=> ADP + 3-Phospho-D-glyceroyl phosphate (R01512, EC 2.7.2.3). Catalysed by phosphoglycerate kinase: JCM16774_0087.
Step 8: 3-Phospho-D-glycerate <=> 2-Phospho-D-glycerate. 2-Phospho-D-glycerate <=> 3-Phospho-D-glycerate (R01518, EC 5.4.2.11, 5.4.2.12). Catalysed by 2,3-bisphosphoglycerate-dependent phosphoglycerate mutase: JCM16774_2142; 2,3-bisphosphoglycerate-independent phosphoglycerate mutase: JCM16774_1774.
Step 9: 2-Phospho-D-glycerate <=> Phosphoenolpyruvate. 2-Phospho-D-glycerate <=> Phosphoenolpyruvate + H2O (R00658, EC 4.2.1.11). Catalysed by enolase 1/2/3: eno (JCM16774_0402).
Step 10: Phosphoenolpyruvate => Pyruvate. ATP + Pyruvate <=> ADP + Phosphoenolpyruvate (R00200, EC 2.7.1.40). Catalysed by pyruvate kinase: JCM16774_0782.

[Reaction sequence 2]
Step 1: Pyruvate + Thiamin diphosphate => 2-(alpha-Hydroxyethyl)thiamine diphosphate. Pyruvate + Thiamin diphosphate <=> 2-(alpha-Hydroxyethyl)thiamine diphosphate + CO2 (R00014, EC 1.2.4.1). Catalysed by pyruvate dehydrogenase E1 component subunit alpha: JCM16774_1759; pyruvate dehydrogenase E1 component subunit beta: JCM16774_1758.
Step 2: 2-(alpha-Hydroxyethyl)thiamine diphosphate + Enzyme N6-(lipoyl)lysine <=> [Dihydrolipoyllysine-residue acetyltransferase] S-acetyldihydrolipoyllysine + Thiamin diphosphate (R03270, EC 1.2.4.1). Catalysed by pyruvate dehydrogenase E1 component subunit alpha: JCM16774_1759; pyruvate dehydrogenase E1 component subunit beta: JCM16774_1758.
Step 3: [Dihydrolipoyllysine-residue acetyltransferase] S-acetyldihydrolipoyllysine <=> Acetyl-CoA + Enzyme N6-(dihydrolipoyl)lysine. Acetyl-CoA + Enzyme N6-(dihydrolipoyl)lysine <=> CoA + [Dihydrolipoyllysine-residue acetyltransferase] S-acetyldihydrolipoyllysine (R02569, EC 2.3.1.12). Catalysed by pyruvate dehydrogenase E2 component (dihydrolipoyllysine-residue acetyltransferase): JCM16774_1757.
* Alternative to steps 1-3: Pyruvate => Acetyl-CoA. Pyruvate + CoA + NAD+ <=> Acetyl-CoA + CO2 + NADH + H+ (R00209, EC 1.2.1.104). Catalysed by pyruvate dehydrogenase E1 component subunit alpha: JCM16774_1759; pyruvate dehydrogenase E1 component subunit beta: JCM16774_1758; dihydrolipoyl dehydrogenase: lpdA (JCM16774_1756); pyruvate dehydrogenase E2 component (dihydrolipoyllysine-residue acetyltransferase): JCM16774_1757. Alternatively: 2 Reduced ferredoxin + Acetyl-CoA + CO2 + 2 H+ <=> 2 Oxidized ferredoxin + Pyruvate + CoA (R01196, EC 1.2.7.1). Catalysed by pyruvate-ferredoxin/flavodoxin oxidoreductase: JCM16774_0276. Alternatively: Pyruvate + CoA + Oxidized flavodoxin <=> Acetyl-CoA + CO2 + Reduced flavodoxin (R10866, EC 1.2.8.1). Catalysed by pyruvate-ferredoxin/flavodoxin oxidoreductase: JCM16774_0276.
Step 4: Enzyme N6-(dihydrolipoyl)lysine <=> Enzyme N6-(lipoyl)lysine. Enzyme N6-(dihydrolipoyl)lysine + NAD+ <=> Enzyme N6-(lipoyl)lysine + NADH + H+ (R07618, EC 1.8.1.4). Catalysed by dihydrolipoyl dehydrogenase: lpdA.

[Further reactions]
* Oxaloacetate => Phosphoenolpyruvate. ATP + Oxaloacetate <=> ADP + Phosphoenolpyruvate + CO2 (R00341, EC 4.1.1.49). Catalysed by phosphoenolpyruvate carboxykinase (ATP): JCM16774_0064.
* alpha-D-Glucose <=> beta-D-Glucose (R01602, EC 5.1.3.3). Catalysed by aldose 1-epimerase: JCM16774_0498.
* beta-D-Glucose => beta-D-Glucose 6-phosphate. ATP + beta-D-Glucose <=> ADP + beta-D-Glucose 6-phosphate (R01600, EC 2.7.1.2). Catalysed by glucokinase: JCM16774_0922, JCM16774_1527.
* alpha-D-Glucose 6-phosphate <=> beta-D-Glucose 6-phosphate (R02739, EC 5.3.1.9). Catalysed by glucose-6-phosphate isomerase: pgi.
* alpha-D-Glucose 6-phosphate <=> beta-D-Fructose 6-phosphate (R02740, EC 5.3.1.9). Catalysed by glucose-6-phosphate isomerase: pgi.
* D-Glyceraldehyde 3-phosphate => 3-Phospho-D-glycerate. D-Glyceraldehyde 3-phosphate + NADP+ + H2O <=> 3-Phospho-D-glycerate + NADPH + H+ (R01058, EC 1.2.1.9). Catalysed by glyceraldehyde-3-phosphate dehydrogenase (NADP+): JCM16774_0903.
* Acetaldehyde <=> Acetate. Acetaldehyde + NAD+ + H2O <=> Acetate + NADH + H+ (R00710, EC 1.2.1.3). Catalysed by aldehyde dehydrogenase (NAD+): JCM16774_1208.
* Ethanol <=> Acetaldehyde. Ethanol + NAD+ <=> Acetaldehyde + NADH + H+ (R00754, EC 1.1.1.1). Catalysed by acetaldehyde dehydrogenase / alcohol dehydrogenase: JCM16774_2092; alcohol dehydrogenase, propanol-preferring: JCM16774_1483.
* D-Glucose 1-phosphate => alpha-D-Glucose. D-Glucose 1-phosphate + H2O <=> alpha-D-Glucose + Orthophosphate (R00947, EC 3.1.3.10). Catalysed by glucose-1-phosphatase: JCM16774_1547.
* D-Glucose 1-phosphate <=> alpha-D-Glucose 6-phosphate (R00959, EC 5.4.2.2). Catalysed by phosphoglucomutase: JCM16774_0433, JCM16774_2252.
* D-Glucose => alpha-D-Glucose 6-phosphate. Protein N(pi)-phospho-L-histidine + D-Glucose <=> Protein histidine + alpha-D-Glucose 6-phosphate (R02738, EC 2.7.1.199). Catalysed by sugar PTS system EIIA component: JCM16774_1402; glucose PTS system EIICBA or EIICB component: JCM16774_0081, JCM16774_1706.
* Salicin => Salicin 6-phosphate. Protein N(pi)-phospho-L-histidine + Salicin <=> Protein histidine + Salicin 6-phosphate (R04394, EC 2.7.1.-). Catalysed by sugar PTS system EIIA component: JCM16774_1402.
* Salicin 6-phosphate => beta-D-Glucose 6-phosphate. Salicin 6-phosphate + H2O <=> Salicyl alcohol + beta-D-Glucose 6-phosphate (R05134, EC 3.2.1.86). Catalysed by 6-phospho-beta-glucosidase: JCM16774_0453; 6-phospho-beta-glucosidase: JCM16774_0455, JCM16774_1555.
* Arbutin => Arbutin 6-phosphate. Protein N(pi)-phospho-L-histidine + Arbutin <=> Protein histidine + Arbutin 6-phosphate (R05132, EC 2.7.1.-). Catalysed by sugar PTS system EIIA component: JCM16774_1402.
* Arbutin 6-phosphate => beta-D-Glucose 6-phosphate. Arbutin 6-phosphate + H2O <=> Hydroquinone + beta-D-Glucose 6-phosphate (R05133, EC 3.2.1.86). Catalysed by 6-phospho-beta-glucosidase: JCM16774_0453; 6-phospho-beta-glucosidase: JCM16774_0455, JCM16774_1555.

Name of this pathway: Glycolysis / Gluconeogenesis - Pseudoleptotrichia goodfellowii
KEGG pathway lgo00010
Class: Metabolism > Carbohydrate metabolism

[Modules complete in this genome]
* Glycolysis, core module involving three-carbon compounds (M00002)
* Glycolysis (Embden-Meyerhof pathway), glucose => pyruvate (M00001)
* Pyruvate oxidation, pyruvate => acetyl-CoA (M00307)
